Drug metabolism - other enzymes in unclassified Prevotellaceae (metagenomic species pangenome msp_0972)
Subsystem of Gut microbiome atlas model msp_0972, a genome-scale metabolic model of unclassified Prevotellaceae (metagenomic species pangenome msp_0972). It holds 10 reactions.
The model file names no subsystems; reactions are grouped by the subsystem or pathway that their identifiers have in BiGG, VMH, KEGG or MetaCyc, so a group may be only a fragment of its pathway.

- NH3 + Doxifluridine → H2O + H+ + 5'-Deoxy-5-fluorocytidine in the cytosol. 5'-deoxy-5-fluorocytidine aminohydrolase (EC 3.5.4.5), no gene assigned.
- Ribose 1-phosphate + 5-FU ⇌ Phosphate + H+ + 5-Fluorouridine in the cytosol. 5-fluorouridine:phosphate alpha-D-ribosyltransferase (EC 2.4.2.3), no gene assigned.
- ATP + 5-Fluorouridine ⇌ ADP + 5-Fluorouridine monophosphate in the cytosol. ATP:5-fluorouridine 5'-phosphotransferase (EC 2.7.1.48), no gene assigned.
- PRPP + 5-FU → PPi + 5-Fluorouridine monophosphate in the cytosol. 5-fluorouridine monophosphate:diphosphate (EC 2.4.2.10), no gene assigned.
- ATP + Floxuridine → ADP + 5-Fluorodeoxyuridine monophosphate in the cytosol. ATP:5-fluorodeoxyuridine 5'-phosphotransferase (EC 2.7.1.21), no gene assigned.
- PRPP + Mercaptopurine ⇌ PPi + 6-Thioinosine 5'-monophosphate in the cytosol. 6-thioinosine 5'-monophosphate:diphosphate (EC 2.4.2.8), no gene assigned.
- H2O + NAD + 6-Thioinosine 5'-monophosphate ⇌ NADH + H+ + 6-Thioxanthine 5'-monophosphate in the cytosol. 6-thioinosine 5'-monophosphate:NAD+ oxidoreductase (EC 1.1.1.205), no gene assigned.
- PRPP + 6-Methylmercaptopurine → PPi + 6-Methylthioinosine-5'-monophosphate in the cytosol. 6-methylthiopurine 5'-monophosphate ribonucleotide:diphosphate (EC 2.4.2.8), no gene assigned.
- PRPP + Thioguanine ⇌ PPi + 6-Thioguanosine monophosphate in the cytosol. 6-thioguanosine monophosphate:diphosphate (EC 2.4.2.8), no gene assigned.
- PPi + AMP + L-Glutamate + H+ + 6-Thioguanosine monophosphate → H2O + ATP + L-Glutamine + 6-Thioxanthine 5'-monophosphate in the cytosol. 6-thioxanthine 5'-monophosphate:L-glutamine amido-ligase (EC 6.3.5.2), no gene assigned.